MapMan bin: Chromatin organisation > post-translational histone modification > histone acetylation > NuA4 histone acetyltransferase complex > TINTIN module > component EAF7
Species: Vanilla planifolia
Database: MapMan bin assignment (PLAZA 5.0)
Identifier: 12.3.1.1.3.1
Parent bin: Chromatin organisation > post-translational histone modification > histone acetylation > NuA4 histone acetyltransferase complex > TINTIN module

Genes assigned to this bin (1):
- HPP92_014051
